# Mycoplasmopsis bovis 1982-M6152

Carbohydrate-active enzymes of this genome, by CAZy family (locus or protein name [GenBank protein]).
Taxonomy ID: 28903
Lineage: cellular organisms; Bacteria; Bacillati; Mycoplasmatota; Mycoplasmoidales; Metamycoplasmataceae; Mycoplasmopsis
GlycosylTransferases (GT) in 3 proteins

GT2
  H0I36_00310 [QLI75910.1]
  H0I36_01610 [QLI76230.1]
  H0I36_01925 [QLI76182.1]